A KEGG organism pathway
Organism: Aminobacter sp. MSH1 (Prokaryotes > Bacteria > Alphaproteobacteria > Aminobacter)
Derived from the reference map by orthology, which does not show that the pathway is active here.

Reactions
- UDP-glucose <=> UDP-glucuronate. UDP-glucose + H2O + 2 NAD+ <=> UDP-glucuronate + 2 NADH + 2 H+ (R00286, EC 1.1.1.22). Catalysed by UDPglucose 6-dehydrogenase: ywqF_1 (CO731_00951), ywqF_2 (CO731_02302).
- D-Xylulose <=> D-Xylulose 5-phosphate. ATP + D-Xylulose <=> ADP + D-Xylulose 5-phosphate (R01639, EC 2.7.1.17). Catalysed by xylulokinase: xylB (CO731_02008).
- D-Glucose 1-phosphate => UDP-glucose. UTP + D-Glucose 1-phosphate <=> Diphosphate + UDP-glucose (R00289, EC 2.7.7.9). Catalysed by UTP--glucose-1-phosphate uridylyltransferase: gtaB_1 (CO731_02142), gtaB_2 (CO731_02311).
- D-Mannonate <=> 2-Dehydro-3-deoxy-D-gluconate. D-Mannonate <=> 2-Dehydro-3-deoxy-D-gluconate + H2O (R05606, EC 4.2.1.8). Catalysed by mannonate dehydratase: uxuA (CO731_02620).
- D-Altronate => 2-Dehydro-3-deoxy-D-gluconate. D-Altronate <=> 2-Dehydro-3-deoxy-D-gluconate + H2O (R01540, EC 4.2.1.7). Catalysed by altronate dehydratase small subunit: suyA (CO731_02625); altronate dehydratase large subunit: uxaA (CO731_02624).
- 3-Dehydro-L-gulonate => 3-Dehydro-L-gulonate 6-phosphate. 3-Dehydro-L-gulonate + ATP <=> 3-Dehydro-L-gulonate 6-phosphate + ADP (R07127, EC 2.7.1.53). Catalysed by L-xylulokinase: lyx (CO731_03536).
- L-Xylulose <=> L-Xylulose 5-phosphate. ATP + L-Xylulose <=> ADP + L-Xylulose 5-phosphate (R01901, EC 2.7.1.53). Catalysed by L-xylulokinase: lyx.
- L-Xylulose <=> L-Lyxose (R01906, EC 5.3.1.-). Catalysed by L-rhamnose isomerase / sugar isomerase: rhaA (CO731_05496).
- D-Xylonate <=> 2-Dehydro-3-deoxy-D-xylonate. D-Xylonate <=> 2-Dehydro-3-deoxy-D-xylonate + H2O (R02429, EC 4.2.1.82). Catalysed by xylonate dehydratase: araC_3 (CO731_05145).
- 2,5-Dioxopentanoate => 2-Oxoglutarate. 2,5-Dioxopentanoate + NAD+ + H2O <=> 2-Oxoglutarate + NADH + H+ (R11768, EC 1.2.1.-). Catalysed by alpha-ketoglutaric semialdehyde dehydrogenase: aldHT (CO731_05332).
- D-Xylose <=> D-Xylulose (R01432, EC 5.3.1.5). Catalysed by xylose isomerase: xylA (CO731_02010).
- 2-Dehydro-3-deoxy-D-gluconate <=> (4S)-4,6-Dihydroxy-2,5-dioxohexanoate. 2-Dehydro-3-deoxy-D-gluconate + NAD+ <=> (4S)-4,6-Dihydroxy-2,5-dioxohexanoate + NADH + H+ (R01542, EC 1.1.1.127). Catalysed by 2-dehydro-3-deoxy-D-gluconate 5-dehydrogenase: kduD_2 (CO731_01971).
- D-Ribulose 5-phosphate <=> D-Xylulose 5-phosphate (R01529, EC 5.1.3.1). Catalysed by ribulose-phosphate 3-epimerase: rpe (CO731_00473).
- D-Ribulose <=> D-Ribulose 5-phosphate. ATP + D-Ribulose <=> ADP + D-Ribulose 5-phosphate (R01526, EC 2.7.1.47). Catalysed by D-ribulokinase: araB_1 (CO731_00171); D-ribulokinase: araB_3 (CO731_05494).
- D-Ribulose 1-phosphate <=> Glycerone phosphate + Glycolaldehyde (R12696, EC 4.1.2.17). Catalysed by L-fuculose-phosphate aldolase: fucA (CO731_05498).

Name of this pathway: Pentose and glucuronate interconversions - Aminobacter sp. MSH1
KEGG pathway amih00040
Class: Metabolism > Carbohydrate metabolism
